Hexose metabolism in Chitinophaga dinghuensis

Class: Carbohydrate metabolism. Proteins placed by automatic annotation (unreviewed entries).

Member: aldose 1-epimerase (EC 5.1.3.3). Genes: CLV59_104253 (A0A327W7M2)
  alpha-D-glucose = beta-D-glucose [RHEA:10264]
